Glycine biosynthesis in Corynebacterium kalinowskii

Class: Amino-acid biosynthesis. Proteins placed by automatic annotation (unreviewed entries).

Sub-pathway: glycine from L-serine
Step 1 of 1: glycine hydroxymethyltransferase (EC 2.1.2.1). Genes: glyA1 (CKALI_07970, A0A6B8VUQ7)
  (6R)-5,10-methylene-5,6,7,8-tetrahydrofolate + glycine + H2O = (6S)-5,6,7,8-tetrahydrofolate + L-serine [RHEA:15481]
